A KEGG organism pathway
Organism: Helicoverpa armigera (cotton bollworm) (Eukaryotes > Animals > Insects > Lepidoptera)
Genes are placed on KEGG's reference pathway by orthology. The organism may not use every step.

Genes
  110373302: sodium/potassium-transporting ATPase subunit beta-1 [K01540]
  110380608: sodium/potassium-transporting ATPase subunit beta-2 [K01540]
  110383600: sodium/potassium-transporting ATPase subunit beta-2 [K01540]
  capu (110384342): uncharacterized protein LOC110384342 isoform X1 [K02184]
  DAAM (110372137): disheveled-associated activator of morphogenesis 1 isoform X1 [K04512]
  Tsp (110376123): LOW QUALITY PROTEIN: cartilage oligomeric matrix protein [K04659]
  A1 (110378032): actin, muscle [K05692]
  110378449: actin-A3b, cytoplasmic [K05692]
  A3 (110378454): actin, cytoplasmic A3a [K05692]
  A2 (110380876): actin, muscle-type A2 [K05692]
  135116671: actin-5C [K05692]
  Vinc (110372659): vinculin [K05700]
  mys (110369895): integrin beta-PS isoform X1 [K05719]
  dia (110378508): protein diaphanous [K05741]
  Alpha-spec (110374633): spectrin alpha chain isoform X1 [K06114]
  kst (110382949): spectrin beta chain, non-erythrocytic 1 [K06115]
  beta-Spec (110384584): spectrin beta chain isoform X11 [K06115]
  110375839: agrin [K06254]
  Dg (110370537): dystroglycan 1 [K06265]
  rhea (110384622): talin [K06271]
  110369671: integrin alpha 4 [K06483]
  110369669: integrin alpha-5 [K06487]
  mew (110372870): integrin alpha 7 [K06583]
  if (110369668): integrin alpha 8 [K06584]
  110382783: integrin alpha 9 [K06585]
  Ldlr (110384435): nidogen (entactin) [K06826]
  110377751: lamin-C [K07611]
  110383134: collagen type IX alpha [K08131]
  110372625: ankyrin-2 [K09255]
  110382982: ankyrin-3 [K09255]
  110372320: muscle LIM protein Mlp84B isoform X1 [K09377]
  cpa (110379961): F-actin-capping protein subunit alpha [K10364]
  cpb (110382080): F-actin-capping protein subunit beta [K10365]
  tmod (110383896): tropomodulin-1 isoform X4 [K10370]
  Tm1 (110384212): tropomyosin-2 isoform X13 [K10373]
  Tm2 (110384241): tropomyosin-1 [K10373]
  wupA (110371854): troponin I isoform X1 [K12044]
  TpnT (110374181): troponin T, skeletal muscle isoform X1 [K12046]
  110372375: delta-sarcoglycan [K12563]
  Scgbeta (110383492): beta-sarcoglycan [K12566]
  MnM (110374530): muscle M-line assembly protein unc-89 [K12567; EC 2.7.11.1]
  Kettin (135116679): titin-like [K12567; EC 2.7.11.1]
  Mhc (110379227): myosin heavy chain, muscle isoform X2 [K17751]
  Msp300 (110381285): muscle-specific protein 300 kDa isoform X3 [K19326]
  LBR (110372473): LOW QUALITY PROTEIN: delta(14)-sterol reductase TM7SF2 [K19532; EC 1.3.1.70]
  110381887: collagen type V/XI/XXIV/XXVII, alpha [K19721]
  Zasp52 (110384065): PDZ and LIM domain protein 5/6/7 [K19867]
  Zasp66 (110384210): PDZ and LIM domain protein 5/6/7 [K19867]
  110377233: fibrillin 2/3 [K23342]
  Frl (110383735): formin-like protein [K23957]
  form3 (110377444): inverted formin-2 isoform X1 [K23958]
  Syn1 (110384455): beta-syntrophin [K24064]
  135118378: alpha-sarcoglycan-like isoform X1 [K27061]
  Tmem43 (110370928): transmembrane protein 43 [K27488]

The pathway described above: Cytoskeleton in muscle cells - Helicoverpa armigera (cotton bollworm)
KEGG pathway haw04820
Class: Cellular Processes > Cell motility
